Organism: Massilia cavernae. Proteins placed by automatic annotation (unreviewed entries).

Sub-pathway: CoA from (R)-pantothenate
Step 1 of 5: pantothenate kinase (EC 2.7.1.33). Genes: coaX (D3872_13765, A0A418XSA9)
  (R)-pantothenate + ATP = (R)-4'-phosphopantothenate + ADP + H(+) [RHEA:16373]
Step 3 of 5: phosphopantothenoylcysteine decarboxylase (EC 4.1.1.36); phosphopantothenate--cysteine ligase (CTP) (EC 6.3.2.5). Genes: coaBC (D3872_17180, A0A418XQ74)
  N-[(R)-4-phosphopantothenoyl]-L-cysteine + H(+) = (R)-4'-phosphopantetheine + CO2 [RHEA:16793]
  (R)-4'-phosphopantothenate + L-cysteine + CTP = N-[(R)-4-phosphopantothenoyl]-L-cysteine + CMP + diphosphate + H(+) [RHEA:19397]
Step 4 of 5: pantetheine-phosphate adenylyltransferase (EC 2.7.7.3). Genes: coaD (D3872_17670, A0A418XPW8), coaD (D3872_09390, A0A418Y0Y7)
  (R)-4'-phosphopantetheine + ATP + H(+) = 3'-dephospho-CoA + diphosphate [RHEA:19801]
Step 5 of 5: dephospho-CoA kinase (EC 2.7.1.24). Genes: coaE (D3872_22775, A0A418XA75)
  3'-dephospho-CoA + ATP = ADP + CoA + H(+) [RHEA:18245]

Pathway: coenzyme A biosynthesis (cofactor biosynthesis) in Massilia cavernae.
